Fatty acid biosynthesis in Anaerocolumna sedimenticola

Class: Lipid metabolism. Proteins placed by automatic annotation (unreviewed entries).

Member: 3-oxoacyl-[acyl-carrier-protein] reductase (EC 1.1.1.100). Genes: fabG (Ana3638_00835, A0A6P1THG0)
  a (3R)-hydroxyacyl-[ACP] + NADP(+) = a 3-oxoacyl-[ACP] + NADPH + H(+) [RHEA:17397]
Member: beta-ketoacyl-[acyl-carrier-protein] synthase I (EC 2.3.1.41); beta-ketoacyl-[acyl-carrier-protein] synthase II (EC 2.3.1.179). Genes: fabF (Ana3638_00830, A0A6P1TJR4)
  a fatty acyl-[ACP] + malonyl-[ACP] + H(+) = a 3-oxoacyl-[ACP] + holo-[ACP] + CO2 [RHEA:22836]
  (9Z)-hexadecenoyl-[ACP] + malonyl-[ACP] + H(+) = 3-oxo-(11Z)-octadecenoyl-[ACP] + holo-[ACP] + CO2 [RHEA:55040]
Other members. Genes: accB (Ana3638_00825, A0A6P1TGU4), acpP (Ana3638_00850, A0A6P1THF0), acpP (Ana3638_16580, A0A6P1TPR5)
